glycolysis IV (plant cytosol)

Organism: Ananas comosus
Source: PineappleCyc enzyme list, placed on PMN pathways by enzyme name (computationally predicted pathway/genome database)

Reaction steps:
1. ATP + β-D-fructofuranose 6-phosphate => H+ + ADP + β-D-fructofuranose 1,6-bisphosphate (EC 2.7.1.11; 6PFRUCTPHOS-RXN)
   enzyme: 6-phosphofructokinase, encoded by Aco021721, Aco000413, Aco005968, Aco009654, Aco005646, Aco015184, Aco009949, Aco003097, Aco014704, Aco004144
2. β-D-fructofuranose 6-phosphate + diphosphate => H+ + phosphate + β-D-fructofuranose 1,6-bisphosphate (EC 2.7.1.90; 2.7.1.90-RXN)
   enzyme: diphosphate:fructose-6-phosphate 1-phosphotransferase, encoded by Aco020143, Aco001003, Aco000731, Aco017133, Aco018526, Aco013202
3. β-D-fructofuranose 1,6-bisphosphate <=> glycerone phosphate + D-glyceraldehyde 3-phosphate (EC 4.1.2.13; F16ALDOLASE-RXN)
   enzyme: fructose-bisphosphate aldolase, encoded by Aco003226, Aco024201, Aco025753, Aco007583, Aco021826, Aco007775
   follows step 1
4. glycerone phosphate <=> D-glyceraldehyde 3-phosphate (EC 5.3.1.1; TRIOSEPISOMERIZATION-RXN)
   enzyme: triose-phosphate isomerase, encoded by Aco013124, Aco020079, Aco024987, Aco015453
5. D-glyceraldehyde 3-phosphate + phosphate + NAD+ <=> H+ + 3-phospho-D-glyceroyl phosphate + NADH (EC 1.2.1.12; GAPOXNPHOSPHN-RXN)
   enzyme: glyceraldehyde-3-phosphate dehydrogenase, encoded by Aco011924, Aco007469, Aco016173, Aco003511, Aco018596, Aco004676
   follows step 3
6. 3-phospho-D-glyceroyl phosphate + ADP <=> 3-phospho-D-glycerate + ATP (EC 2.7.2.3; PHOSGLYPHOS-RXN)
   enzyme: phosphoglycerate kinase, encoded by Aco027632, Aco010404, Aco007461, Aco002111, Aco008363, Aco006584, Aco006606
7. D-glyceraldehyde 3-phosphate + NADP+ + H2O => 2 H+ + 3-phospho-D-glycerate + NADPH (EC 1.2.1.9; 1.2.1.9-RXN)
   enzyme: NADP-dependent glyceraldehyde-3-phosphate dehydrogenase, encoded by Aco016925
   follows step 4
8. 3-phospho-D-glycerate <=> 2-phospho-D-glycerate (EC 5.4.2.12; 3PGAREARR-RXN)
   enzyme: 2,3-bisphosphoglycerate-independent phosphoglycerate mutase, encoded by Aco026064, Aco011174, Aco007146
   follows step 6
9. 2-phospho-D-glycerate <=> phosphoenolpyruvate + H2O (EC 4.2.1.11; 2PGADEHYDRAT-RXN)
   enzyme: enolase, encoded by Aco019311, Aco013834, Aco003040, Aco020962, Aco001432, Aco001402
10. H+ + phosphoenolpyruvate + ADP => pyruvate + ATP (EC 2.7.1.40; PEPDEPHOS-RXN)
   enzyme: pyruvate kinase, encoded by Aco007953, Aco012915, Aco008830, Aco006068, Aco002248, Aco002508, Aco004370, Aco006253, Aco009274, Aco019065, Aco001686, Aco026402, Aco007762, Aco024505, Aco010310

Genes (64): Aco021721, Aco000413, Aco005968, Aco009654, Aco005646, Aco015184, Aco009949, Aco003097, Aco014704, Aco004144, Aco020143, Aco001003, Aco000731, Aco017133, Aco018526, Aco013202, Aco003226, Aco024201, Aco025753, Aco007583, Aco021826, Aco007775, Aco013124, Aco020079, Aco024987, Aco015453, Aco011924, Aco007469, Aco016173, Aco003511, Aco018596, Aco004676, Aco027632, Aco010404, Aco007461, Aco002111, Aco008363, Aco006584, Aco006606, Aco016925, Aco026064, Aco011174, Aco007146, Aco019311, Aco013834, Aco003040, Aco020962, Aco001432, Aco001402, Aco007953, Aco012915, Aco008830, Aco006068, Aco002248, Aco002508, Aco004370, Aco006253, Aco009274, Aco019065, Aco001686, Aco026402, Aco007762, Aco024505, Aco010310

Identifier: PWY-1042
Synonyms: glycolysis 4
Pathway class: Glycolysis
Part of: superpathway of cytosolic glycolysis (plants), pyruvate dehydrogenase and TCA cycle
Linked pathways: β-D-fructofuranose 6-phosphate -> sucrose degradation III (sucrose invertase)
Evidence in the reference record: computational

Summary (from the reference record of this pathway):
General Background Glycolysis, which was first studied as a pathway for the utilization of glucose, is one of the components of central metabolism, the other two being the pentose phosphate pathway and the TCA cycle II (plants and fungi). As such, its functioning is essential under all conditions of growth because it produces six (β-D-glucose 6-phosphate, β-D-fructofuranose 6-phosphate, glycerone phosphate, 3-phospho-D-glycerate, phosphoenolpyruvate, and pyruvate) of the 13 precursor metabolites that are the starting materials for the biosynthesis of building blocks for macromolecules and other needed small molecules. Glycolysis can be found, if at least in part, in all organisms. Glycolysis has evolved as a catabolic anaerobic pathway that fulfills two essential functions: i) it oxidizes hexoses to generate ATP, reductants and pyruvate, and ii) it is an amphibolic pathway (pathway that involves both catabolism and anabolism) because it can reversibly produce hexoses from various low-molecular weight molecules. Because various degradation pathways feed into glycolysis at many different points, glycolysis or portions of it run in the forward or reverse direction, depending on the carbon source being utilized, in order to satisfy the cell's need for precursor metabolites. This switching of direction is possible because all but two of the enzymatic reactions comprising glycolysis are reversible, and the conversions catalyzed by the two exceptions are rendered functionally reversible by other enzymes (fructose-1,6-bisphosphatase I and phosphoenolpyruvate synthetase) that catalyze different irreversible reactions flowing in the opposite direction. About This Pathway In plants, glycolysis is the predominant pathway fueling respiration (see TCA cycle I (prokaryotic)) because, unlike animal mitochondria, plant mitochondria rarely respire fatty acids. In plants, this pathway occurs in two different subcellular locations: the cytosol and plastids, which are the sites of sucrose degradation III (sucrose invertase) and starch degradation I, respectively. Whereas the plastidic glycolysis pathway (see glycolysis I (from glucose 6-phosphate)) is identical to the conventional microbial glycolysis, the cytosolic pathway (i.e. this pathway) is slightly modified. These pathways can interact with one another though the action of highly selective transporters present in the inner plastid envelope. In chloroplasts in the dark, as well as in plastids of non-photosynthetic tissues, the primary function of glycolysis I (from glucose 6-phosphate) is the degradation of starch to generate carbon skeletons, reductants and ATP for anabolic pathways such as that of fatty acid biosynthesis initiation I via pyruvate decarboxylation to acetyl CoA. In the cytosol, the same products are generated from the degradation of sucrose. In the cytosol, there are two alternative reactions to the plastidic pathway: EC 2.7.1.90 and EC 1.2.1.9. The former represents an alternative to EC 2.7.1.11; this reaction utilizes diphosphate rather than ATP to convert β-D-fructofuranose 6-phosphate to β-D-fructofuranose 1,6-bisphosphate. The plant cytosol lacks soluble inorganic alkaline pyrophosphatases (PPiases) and, consequently, contains higher concentrations of diphosphate (up to 0.3 mM ). It has been proposed that the utilization of pyrophosphate rather than that of ATP in glycolysis is favored under nutritional Pi deprivation or oxygen deficiency [PMID 15012287]. The latter reaction, EC 1.2.1.9, provides a bypass between D-glyceraldehyde 3-phosphate and 3-phospho-D-glycerate, which allows for their conversion without phosphorylation by a non-phosphorylating glyceraldehyde 3-P dehydrogenase [PMID 15012287, 16927206]. This reaction produces NADPH but not ATP.
